Pyridoxine 5'-phosphate biosynthesis in Moraxella macacae 0408225

Class: Cofactor biosynthesis. Proteins placed by automatic annotation (unreviewed entries).

Sub-pathway: pyridoxine 5'-phosphate from D-erythrose 4-phosphate
Step 2 of 5: 4-phosphoerythronate dehydrogenase (EC 1.1.1.290). Genes: pdxB (MOMA_05646, L2F4Q9)
  4-phospho-D-erythronate + NAD(+) = (R)-3-hydroxy-2-oxo-4-phosphooxybutanoate + NADH + H(+) [RHEA:18829]
Step 3 of 5: phosphoserine transaminase (EC 2.6.1.52). Genes: serC (MOMA_08586, L2F6U4)
  4-(phosphooxy)-L-threonine + 2-oxoglutarate = (R)-3-hydroxy-2-oxo-4-phosphooxybutanoate + L-glutamate [RHEA:16573]
  O-phospho-L-serine + 2-oxoglutarate = 3-phosphooxypyruvate + L-glutamate [RHEA:14329]
Step 5 of 5: pyridoxine 5'-phosphate synthase (EC 2.6.99.2). Genes: pdxJ (MOMA_03165, L2F8G7)
  3-amino-2-oxopropyl phosphate + 1-deoxy-D-xylulose 5-phosphate = pyridoxine 5'-phosphate + phosphate + 2 H2O + H(+) [RHEA:15265]
